Molybdopterin biosynthesis in Bacillus thuringiensis serovar kurstaki HD73

Genome GCF_000338755.1 (Bacilli); 11 of 12 orthologous groups present.

- ModA, ABC-type molybdate transport system, periplasmic component (COG0725): HD73_RS01035 (WP_001032229.1, 268 aa)
- ModB, ABC-type molybdate transport system, permease component (COG4149): HD73_RS01030 (WP_000020526.1, 224 aa)
- MoaA, GTP 3',8-cyclase MoaA (COG2896; EC 4.1.99.22): HD73_RS12130 (WP_000545028.1, 337 aa), HD73_RS19125 (WP_000844124.1, 338 aa), HD73_RS25060 (WP_001157117.1, 337 aa)
  GTP + AH2 + S-adenosyl-L-methionine = (8S)-3',8-cyclo-7,8-dihydroguanosine 5'-triphosphate + 5'-deoxyadenosine + L-methionine + A + H(+)
- MoaC, Molybdenum cofactor biosynthesis enzyme MoaC (COG0315; EC 4.6.1.17): HD73_RS25050 (WP_000094146.1, 161 aa)
  (8S)-3',8-cyclo-7,8-dihydroguanosine 5'-triphosphate = cyclic pyranopterin phosphate + diphosphate
- MoaE, Molybdopterin synthase catalytic subunit MoaE (COG0314; EC 2.8.1.12): HD73_RS12145 (WP_000616827.1, 140 aa), HD73_RS19105 (WP_000438664.1, 154 aa), HD73_RS25035 (WP_000611226.1, 154 aa)
  2 [molybdopterin-synthase sulfur-carrier protein]-C-terminal-Gly-aminoethanethioate + cyclic pyranopterin phosphate + H2O = molybdopterin + 2 [molybdopterin-synthase sulfur-carrier protein]-C-terminal Gly-Gly + 2 H(+)
- MoaD, Molybdopterin synthase sulfur carrier subunit MoaD (COG1977; EC 2.8.1.12): HD73_RS12150 (WP_000573683.1, 77 aa), HD73_RS19100 (WP_000583943.1, 78 aa), HD73_RS25030 (WP_000621778.1, 77 aa)
  2 [molybdopterin-synthase sulfur-carrier protein]-C-terminal-Gly-aminoethanethioate + cyclic pyranopterin phosphate + H2O = molybdopterin + 2 [molybdopterin-synthase sulfur-carrier protein]-C-terminal Gly-Gly + 2 H(+)
- MobA, Molybdopterin-guanine dinucleotide biosynthesis protein A (COG0746; EC 2.7.7.77): HD73_RS25235 (WP_000049598.1, 200 aa)
  Mo-molybdopterin + GTP + H(+) = Mo-molybdopterin guanine dinucleotide + diphosphate
- MobB, Molybdopterin-guanine dinucleotide biosynthesis adapter protein (COG1763): HD73_RS25040 (WP_002101454.1, 173 aa)
- ThiF, Molybdopterin biosynthesis adenylyltransferase (COG0476; EC 2.7.7.80): HD73_RS04765 (WP_001065413.1, 339 aa), HD73_RS12135 (WP_001158130.1, 337 aa), HD73_RS19115 (WP_000785269.1, 338 aa), HD73_RS25055 (WP_001158106.1, 337 aa)
  [molybdopterin-synthase sulfur-carrier protein]-C-terminal Gly-Gly + ATP + H(+) = [molybdopterin-synthase sulfur-carrier protein]-C-terminal Gly-Gly-AMP + diphosphate
- MoeA, Molybdopterin Mo-transferase (COG0303; EC 2.10.1.1): HD73_RS12140 (WP_000884821.1, 429 aa), HD73_RS19110 (WP_000442196.1, 435 aa), HD73_RS25045 (WP_000229696.1, 429 aa)
  adenylyl-molybdopterin + molybdate = Mo-molybdopterin + AMP + H(+)
- MoaB, Molybdopterin adenylyltransferase MoaB/MogA (COG0521; EC 2.7.7.75): HD73_RS25240 (WP_000117124.1, 169 aa)
  molybdopterin + ATP + H(+) = adenylyl-molybdopterin + diphosphate
Not found in this genome: ModC (COG4148)
